Valine, leucine and isoleucine degradation in uncultured Selenomonadales bacterium RUG048 (metagenomic species pangenome msp_1024)
Subsystem of Gut microbiome atlas model msp_1024, a genome-scale metabolic model of uncultured Selenomonadales bacterium RUG048 (metagenomic species pangenome msp_1024). It holds 5 reactions.
The model file names no subsystems; reactions are grouped by the subsystem or pathway that their identifiers have in BiGG, VMH, KEGG or MetaCyc, so a group may be only a fragment of its pathway.

1. (R)-2-Methyl-3-oxopropanoyl-CoA CoA-carbonylmutase, EC 5.4.99.2
   L-methylmalonyl-CoA <-> Succinyl-CoA  (cytosol)

2. Propanoyl-CoA:carbon-dioxide ligase (ADP-forming), EC 6.4.1.3
   ATP + Propionyl-CoA + H2CO3 -> ADP + Phosphate + H+ + D-methylmalonyl-CoA  (cytosol)

3. (R)-2-Methyl-3-oxopropanoyl-CoA 2-epimerase, EC 5.1.99.1
   L-methylmalonyl-CoA <-> D-methylmalonyl-CoA  (cytosol)

4. (S)-Methylmalonate semialdehyde:NAD+ oxidoreductase, EC 1.2.1.3
   H2O + NAD + 3-Oxo-2-methylpropanoate -> NADH + 2 H+ + Methylmalonate  (cytosol)

5. 3-Methylbutanoyl-CoA:(acceptor) 2,3-oxidoreductase, EC 1.3.99.3, 1.3.99.10
   FADH2 + Dimethylacryloyl-CoA -> FAD + Isovaleryl-CoA  (cytosol)